Organism: Lotus japonicus
Source: MapMan bin assignment (MapMan store resource 543)

Genes assigned to this bin (1):
- lotjagi5g1v0327400

MapMan bin: Solute transport > carrier-mediated transport > plastidial iron permease (PIC1)
Identifier: 24.2.24
Parent bin: Solute transport > carrier-mediated transport
